# Coenzyme metabolism > chlorophyll metabolism > chlorophyll catabolism

Organism: Oryza sativa ssp. indica
Source: MapMan bin assignment (PLAZA 5.0)

Coenzyme metabolism > chlorophyll metabolism > chlorophyll catabolism > chlorophyllase (CLH) (1):
OsR498G1018737400.01

Coenzyme metabolism > chlorophyll metabolism > chlorophyll catabolism > chlorophyll dephytylase (CLD) (1):
OsR498G0510857400.01

Coenzyme metabolism > chlorophyll metabolism > chlorophyll catabolism > 7-hydroxymethyl chlorophyll(ide) a reductase (HCAR) (1):
- OsR498G0408076500.01

Coenzyme metabolism > chlorophyll metabolism > chlorophyll catabolism > chlorophyll b reductase complex (1):
OsR498G0100466700.01

Coenzyme metabolism > chlorophyll metabolism > chlorophyll catabolism > PAO-phyllobilin pathway (7):
- OsR498G0917849600.01
- OsR498G0612488000.01
- OsR498G0305226500.01
- OsR498G1018623600.01
- OsR498G1018622000.01
- OsR498G1018622600.01
- OsR498G0409543300.01

Identifier: 7.13.2
Parent bin: Coenzyme metabolism > chlorophyll metabolism
Child terms with annotated genes: Coenzyme metabolism > chlorophyll metabolism > chlorophyll catabolism > chlorophyllase (CLH) (1); Coenzyme metabolism > chlorophyll metabolism > chlorophyll catabolism > chlorophyll dephytylase (CLD) (1); Coenzyme metabolism > chlorophyll metabolism > chlorophyll catabolism > 7-hydroxymethyl chlorophyll(ide) a reductase (HCAR) (1); Coenzyme metabolism > chlorophyll metabolism > chlorophyll catabolism > chlorophyll b reductase complex (1); Coenzyme metabolism > chlorophyll metabolism > chlorophyll catabolism > PAO-phyllobilin pathway (7)
